Carotenoid biosynthesis in Vitis vinifera
Subsystem of Path2Models BMID000000140964, a genome-scale metabolic model of Vitis vinifera. It holds 46 reactions and 29 genes.
The model assigns no subsystems; reactions are grouped by the KEGG pathway of their KEGG reaction, so a group may be only a fragment of its pathway. Arrows are two-way because the pipeline did not curate directions.

reaction | equation | compartment | EC | gene rule | PMID
MNXR8638_i: violaxanthin-capsorubin isomerase (ketone-forming) | capsorubin <=> all-trans-violaxanthin | intracellular | 5.3.99.8 | LOC100246737 | -
MNXR8671_i: violaxanthin:ascorbate oxidoreductase | H2O + L-dehydroascorbate + antheraxanthin <=> ascorbate + all-trans-violaxanthin | intracellular | 1.10.99.3 | LOC100257865 or ZEP | -
MNXR17023_i: zeaxanthin,NADH:oxygen oxidoreductase | H2O + all-trans-violaxanthin + NAD(+) <=> H(+) + NADH(2-) + dioxygen + antheraxanthin | intracellular | 1.14.13.90 | ZEP or LOC100257865 | -
MNXR8639_i: antheraxanthin-capsanthin isomerase (ketone-forming) | antheraxanthin <=> capsanthin | intracellular | 5.3.99.8 | LOC100246737 | -
MNXR8672_i: antheraxanthin:ascorbate oxidoreductase | H2O + L-dehydroascorbate + zeaxanthin <=> ascorbate + antheraxanthin | intracellular | 1.10.99.3 | LOC100257865 or ZEP | -
MNXR8678_i: zeaxanthin,NAD(P)H:oxygen oxidoreductase | H2O + NADP(+) + all-trans-violaxanthin <=> H(+) + dioxygen + antheraxanthin + NADPH | intracellular | 1.14.13.90 | ZEP or LOC100257865 | -
MNXR17022_i: zeaxanthin,NADH:oxygen oxidoreductase | H2O + antheraxanthin + NAD(+) <=> H(+) + NADH(2-) + dioxygen + zeaxanthin | intracellular | 1.14.13.90 | ZEP or LOC100257865 | -
MNXR8677_i: zeaxanthin,NADPH:oxygen oxidoreductase | H2O + NADP(+) + antheraxanthin <=> H(+) + dioxygen + zeaxanthin + NADPH | intracellular | 1.14.13.90 | ZEP or LOC100257865 | -
MNXR9392_i: beta-cryptoxanthin,NADH:oxygen 3'-oxidoreductase | H2O + zeaxanthin + NAD(+) <=> H(+) + NADH(2-) + beta-cryptoxanthin + dioxygen | intracellular | 1.14.13.129 | BCH1 or LOC100268009 or LOC100240996 | -
MNXR9391_i: beta-carotene,NADH:oxygen 3-oxidoreductase | beta-cryptoxanthin + H2O + NAD(+) <=> H(+) + NADH(2-) + dioxygen + all-trans-beta-carotene | intracellular | 1.14.13.129 | BCH1 or LOC100268009 or LOC100240996 | -
MNXR15454_i: carotenoid beta-end group lyase (decyclizing) | all-trans-beta-carotene <=> gamma-carotene | intracellular | 5.5.1.19 | LOC100252133 | -
MNXR16029_i: carotenoid beta-end group lyase (decyclizing) | lycopene <=> gamma-carotene | intracellular | 5.5.1.19 | LOC100252133 | -
MNXR60535_i: alpha-cryptoxanthin,NADH:oxygen 3-oxidoreductase | H2O + lutein + NAD(+) <=> H(+) + NADH(2-) + alpha-cryptoxanthin + dioxygen | intracellular | 1.14.13.129 | BCH1 or LOC100268009 | -
MNXR60534_i: alpha-carotene,hydrogen-donor:oxygen oxidoreductase (3'-hydroxylating) | H2O + alpha-cryptoxanthin + an oxidized electron acceptor <=> alpha-carotene + AH2 + dioxygen | intracellular | 1.14.99.45 | LOC100243621 | -
MNXR60434_i: alpha-carotene,NADH:oxygen 3-oxidoreductase | H2O + NAD(+) + zeinoxanthin <=> H(+) + NADH(2-) + alpha-carotene + dioxygen | intracellular | 1.14.13.129 | BCH1 or LOC100268009 or LOC100240996 | -
MNXR60336_i: carotenoid beta-end group lyase (decyclizing) | delta-carotene <=> alpha-carotene | intracellular | 5.5.1.-, 5.5.1.19 | LOC100252133 | -
MNXR8663_i: xanthoxin:NAD+ oxidoreductase | H(+) + NADH(2-) + abscisic aldehyde <=> 2-cis,4-trans-xanthoxin + NAD(+) | intracellular | 1.1.1.288 | LOC100265470 | -
MNXR8660_i: 9'-cis-Neoxanthin:9-cis-epoxycarotenoid dioxygenase | 2-cis,4-trans-xanthoxin + (3S,5R,6R)-3,5-dihydroxy-6,7-didehydro-5,6-dihydro-12'-apo-beta-caroten-12'-al <=> 9'-cis-neoxanthin + dioxygen | intracellular | 1.13.11.51 | NCED2 or LOC100244362 or LOC100251100 or LOC100252859 or LOC100254497 or NCED1 | -
MNXR8656_i: abscisate,NADPH:oxygen oxidoreductase (8'-hydroxylating) | H2O + (+)-8'-hydroxyabscisate + NADP(+) <=> H(+) + (+)-abscisate + dioxygen + NADPH | intracellular | 1.14.13.93 | LOC100245540 or LOC100246968 or LOC100260462 or HYD2 | -
MNXR8662_i: abscisic-aldehyde:oxygen oxidoreductase | H(+) + (+)-abscisate + hydrogen peroxide <=> abscisic aldehyde + H2O + dioxygen | intracellular | 1.2.3.14 | LOC100265098 | -
MNXR8659_i: 9-cis-Violaxanthin:9-cis-epoxycarotenoid dioxygenase | 2-cis,4-trans-xanthoxin + (3S,5R,6S)-5,6-epoxy-3-hydroxy-5,6-dihydro-12'-apo-beta-caroten-12'-al <=> 9-cis-violaxanthin + dioxygen | intracellular | 1.13.11.51 | NCED2 or LOC100244362 or LOC100251100 or LOC100252859 or LOC100254497 or NCED1 | -
MNXR60438_i: echinenone,NADH:oxygen 3'-oxidoreductase | H2O + 3'-hydroxyechinenone + NAD(+) <=> H(+) + NADH(2-) + echinenone + dioxygen | intracellular | 1.14.13.129 | BCH1 or LOC100268009 | -
MNXR17398_i: echinenone,NADH:oxygen 3-oxidoreductase | H2O + 3-hydroxyechinenone + NAD(+) <=> H(+) + NADH(2-) + echinenone + dioxygen | intracellular | 1.14.13.129 | BCH1 or LOC100268009 | -
MNXR17404_i: canthaxanthin,NADH:oxygen 3-oxidoreductase | H2O + adonirubin + NAD(+) <=> H(+) + NADH(2-) + canthaxanthin + dioxygen | intracellular | 1.14.13.129 | BCH1 or LOC100268009 | -
MNXR17408_i: phoenicoxanthin,NADH:oxygen 3'-oxidoreductase | H2O + astaxanthin + NAD(+) <=> H(+) + NADH(2-) + adonirubin + dioxygen | intracellular | 1.14.13.129 | BCH1 or LOC100268009 | -
MNXR60441_i: 3'-hydroxyechinenone,NADH:oxygen 3-oxidoreductase | H2O + adonixanthin + NAD(+) <=> H(+) + NADH(2-) + 3'-hydroxyechinenone + dioxygen | intracellular | 1.14.13.129 | BCH1 or LOC100268009 | -
MNXR17406_i: 3-hydroxyechinenone,NADH:oxygen 3'-oxidoreductase | H2O + adonixanthin + NAD(+) <=> H(+) + NADH(2-) + dioxygen + 3-hydroxyechinenone | intracellular | 1.14.13.129 | BCH1 or LOC100268009 | -
MNXR60435_i: Zeinoxanthin,hydrogen-donor:oxygen oxidoreductase (3'-hydroxylating) | H2O + lutein + an oxidized electron acceptor <=> AH2 + dioxygen + zeinoxanthin | intracellular | 1.14.99.45 | LOC100243621 | -
MNXR59719_i: Neurosporene, hydrogen-donor:oxygen oxidoreductase | 2 H2O + lycopene + an oxidized electron acceptor <=> AH2 + dioxygen + neurosporene | intracellular | 1.3.5.6, 1.3.99.26, 1.3.99.30, 1.3.99.31 | LOC100245154 | -
MNXR59717_i: zeta-Carotene, hydrogen-donor:oxygen oxidoreductase | 2 H2O + an oxidized electron acceptor + neurosporene <=> all-trans-zeta-carotene + AH2 + dioxygen | intracellular | 1.3.5.6, 1.3.99.26, 1.3.99.28, 1.3.99.30, 1.3.99.31 | LOC100245154 | -
MNXR59715_i: 15-cis-phytoene:acceptor oxidoreductase | all-trans-zeta-carotene + AH2 <=> all-trans-phytofluene + an oxidized electron acceptor | intracellular | 1.3.5.5, 1.3.99.-, 1.3.99.28, 1.3.99.29, 1.3.99.30, 1.3.99.31 | PDS1 | -
MNXR59714_i: 15-cis-phytoene:plastoquinone oxidoreductase | all-trans-phytofluene + AH2 <=> all-trans-phytoene + an oxidized electron acceptor | intracellular | 1.3.5.5 | PDS1 | -
MNXR8603_i: prephytoene diphosphate:geranylgeranyl-diphosphate geranylgeranyltransferase | diphosphate(3-) + all-trans-phytoene <=> (1R,2R,3R)-prephytoene diphosphate | intracellular | 2.5.1.32, 2.5.1.99 | LOC100246195 or LOC100252385 or LOC100262162 | -
MNXR15602_i: prephytoene diphosphate:geranylgeranyl-diphosphate geranylgeranyltransferase | diphosphate(3-) + 15-cis-phytoene <=> (1R,2R,3R)-prephytoene diphosphate | intracellular | 2.5.1.32 | LOC100246195 or LOC100252385 or LOC100262162 | -
MNXR57020_i: Geranylgeranyl-diphosphate:geranylgeranyl-diphosphate geranylgeranyltransferase | 2 Geranylgeranyl diphosphate <=> diphosphate(3-) + (1R,2R,3R)-prephytoene diphosphate | intracellular | 2.5.1.32, 2.5.1.99 | LOC100246195 or LOC100252385 or LOC100262162 | -
MNXR59177_i: farnesyl-diphosphate:farnesyl-diphosphate farnesyltransferase | 2 Farnesyl diphosphate <=> diphosphate(3-) + presqualene diphosphate | intracellular | 2.5.1.-, 2.5.1.103, 2.5.1.21, 2.5.1.96 | LOC100265798 | -
MNXR15795_i: carotenoid beta-end group lyase (decyclizing) | neurosporene <=> beta-zeacarotene | intracellular | 5.5.1.-, 5.5.1.19 | LOC100252133 | -
MNXR17616_i: carotenoid beta-end group lyase (decyclizing) | beta-zeacarotene <=> 7,8-Dihydro-beta-carotene | intracellular | 5.5.1.19 | LOC100252133 | -
MNXR60337_i: carotenoid psi-end group lyase (decyclizing) | lycopene <=> delta-carotene | intracellular | 5.5.1.18 | LECY1 | -
MNXR60531_i: carotenoid psi-end group lyase (decyclizing) | delta-carotene <=> epsilon-carotene | intracellular | 5.5.1.18 | LECY1 | -
MNXR18962_i: 9,15,9'-tricis-zeta-carotene cis-trans-isomerase | 9,9'-di-cis-zeta-carotene <=> 9,9',15-tri-cis-zeta-carotene | intracellular | 5.2.1.12 | LOC100258367 | -
MNXR36653_i: 15,9'-dicis-phytofluene:plastoquinone oxidoreductase | 9,9',15-tri-cis-zeta-carotene + Plastoquinol <=> 15,9'-di-cis-phytofluene + Plastoquinone | intracellular | 1.3.5.5 | PDS1 | -
MNXR36652_i: 15-cis-phytoene:plastoquinone oxidoreductase | 15-cis-phytoene + Plastoquinone <=> 15,9'-di-cis-phytofluene + Plastoquinol | intracellular | 1.3.5.5 | PDS1 | -
MNXR61205_i: 9,9'-dicis-zeta-carotene:quinone oxidoreductase | a quinone + 9,9'-di-cis-zeta-carotene <=> a quinol + 7,9,9'-tri-cis-neurosporene | intracellular | 1.3.5.6 | LOC100245154 | -
MNXR61206_i: 7,9,9'-tricis-neurosporene:quinone oxidoreductase | a quinone + 7,9,9'-tri-cis-neurosporene <=> 7,7',9,9'-tetra-cis-lycopene + a quinol | intracellular | 1.3.5.6 | LOC100245154 | -
MNXR17353_i: 7,9,7',9'-tetracis-lycopene cis-trans-isomerase | lycopene <=> 7,7',9,9'-tetra-cis-lycopene | intracellular | 5.2.1.13 | LOC100263250 | -

Genes: LOC100252133, LECY1, BCH1, LOC100268009, LOC100243621, LOC100246737, LOC100245540, LOC100246968, LOC100260462, HYD2, LOC100265098, LOC100265470, NCED2, LOC100244362, LOC100251100, LOC100252859, LOC100254497, NCED1, LOC100257865, ZEP, LOC100240996, LOC100245154, PDS1, LOC100246195, LOC100252385, LOC100262162, LOC100258367, LOC100263250, LOC100265798